DTTP biosynthesis in Pelagivirga sediminicola

Class: Pyrimidine metabolism. Proteins placed by automatic annotation (unreviewed entries).

Member: thymidylate synthase (FAD) (EC 2.1.1.148). Genes: thyX (DC366_04975, A0A2T7G9L6)
  dUMP + (6R)-5,10-methylene-5,6,7,8-tetrahydrofolate + NADPH + H(+) = dTMP + (6S)-5,6,7,8-tetrahydrofolate + NADP(+) [RHEA:29043]
